Chorismate biosynthesis in Spirochaeta lutea

Class: Metabolic intermediate biosynthesis. Proteins placed by automatic annotation (unreviewed entries).

Sub-pathway: chorismate from D-erythrose 4-phosphate and phosphoenolpyruvate
Step 1 of 7: 3-deoxy-7-phosphoheptulonate synthase (EC 2.5.1.54). Genes: DC28_06615 (A0A098QXT6), DC28_05625 (A0A098QZB5)
  D-erythrose 4-phosphate + phosphoenolpyruvate + H2O = 7-phospho-2-dehydro-3-deoxy-D-arabino-heptonate + phosphate [RHEA:14717]
Step 4 of 7: shikimate dehydrogenase (NADP(+)) (EC 1.1.1.25). Genes: aroE (DC28_04170, A0A098R3R3)
  shikimate + NADP(+) = 3-dehydroshikimate + NADPH + H(+) [RHEA:17737]
Step 5 of 7: shikimate kinase (EC 2.7.1.71). Genes: aroK (DC28_05200, A0A098QZN1)
  shikimate + ATP = 3-phosphoshikimate + ADP + H(+) [RHEA:13121]
Step 6 of 7: 3-phosphoshikimate 1-carboxyvinyltransferase (EC 2.5.1.19). Genes: aroA (DC28_09440, A0A098QZS4)
  3-phosphoshikimate + phosphoenolpyruvate = 5-O-(1-carboxyvinyl)-3-phosphoshikimate + phosphate [RHEA:21256]
Step 7 of 7: chorismate synthase (EC 4.2.3.5). Genes: aroC (DC28_05205, A0A098QZ43)
  5-O-(1-carboxyvinyl)-3-phosphoshikimate = chorismate + phosphate [RHEA:21020]
